MapMan bin: Protein modification > lipidation > glycophosphatidylinositol (GPI) anchor addition > GPI pre-assembly > mannosyltransferase-I complex > stabilizing component PIG-X
Species: Zoysia japonica ssp. nagirizaki
Database: MapMan bin assignment (PLAZA 5.0)
Identifier: 18.3.4.1.3.2
Parent bin: Protein modification > lipidation > glycophosphatidylinositol (GPI) anchor addition > GPI pre-assembly > mannosyltransferase-I complex

Genes assigned to this bin (1):
- Zjn_sc00088.1.g02220.1.am.mkhc
